Cysteine biosynthesis in Raoultibacter timonensis CE91-St30

Genome GCF_022845715.1 (Actinomycetota); 2 of 8 orthologous groups present.

- CysE, Serine acetyltransferase (COG1045; EC 2.3.1.30): MWL89_RS04730 (WP_219724308.1, 238 aa)
  L-serine + acetyl-CoA = O-acetyl-L-serine + CoA
- CysK, Cysteine synthase (COG0031; EC 2.5.1.47): MWL89_RS09310 (WP_244385821.1, 309 aa), MWL89_RS12940 (WP_244386518.1, 306 aa), MWL89_RS14610 (WP_102380065.1, 314 aa)
  O-acetyl-L-serine + hydrogen sulfide = L-cysteine + acetate
Not found in this genome: CysN (COG2895), MET3 (COG2046), CysC (COG0529), CysH (COG0175), CysJ (COG0369), CysI (COG0155)
